Heparin biosynthesis in Pelecanus crispus

Class: Glycan metabolism. Proteins placed by automatic annotation (unreviewed entries).

Other members. Genes: N334_01843 (A0A091SIR4), N334_04689 (A0A091SXQ9)
